N(7)-methylguanine-tRNA biosynthesis in Zunongwangia mangrovi

Class: tRNA modification. Proteins placed by automatic annotation (unreviewed entries).

Member: tRNA (guanine(46)-N(7))-methyltransferase (EC 2.1.1.33). Genes: trmB (SAMN04487907_101175, A0A1I1DCU5)
  guanosine(46) in tRNA + S-adenosyl-L-methionine = N(7)-methylguanosine(46) in tRNA + S-adenosyl-L-homocysteine [RHEA:42708]
